Dimethylallyl diphosphate biosynthesis in Roseivirga pacifica

Class: Isoprenoid biosynthesis. Proteins placed by automatic annotation (unreviewed entries).

Sub-pathway: dimethylallyl diphosphate from (2E)-4-hydroxy-3-methylbutenyl diphosphate
Step 1 of 1: 4-hydroxy-3-methylbut-2-enyl diphosphate reductase (EC 1.17.7.4). Genes: ispH (SAMN05216290_0457, A0A1I0MLQ8), ispH (SAMN05216290_2590, A0A1I0QRB3)
  isopentenyl diphosphate + 2 oxidized [2Fe-2S]-[ferredoxin] + H2O = (2E)-4-hydroxy-3-methylbut-2-enyl diphosphate + 2 reduced [2Fe-2S]-[ferredoxin] + 2 H(+) [RHEA:24488]
  dimethylallyl diphosphate + 2 oxidized [2Fe-2S]-[ferredoxin] + H2O = (2E)-4-hydroxy-3-methylbut-2-enyl diphosphate + 2 reduced [2Fe-2S]-[ferredoxin] + 2 H(+) [RHEA:24825]
